A KEGG organism pathway
Organism: Histoplasma mississippiense (Eukaryotes > Fungi > Ascomycetes > Eurotiomycetes)
Genes are placed on KEGG's reference pathway by orthology. The organism may not use every step.

Genes
* HCAG_00486: chromatin assembly factor 1 subunit C [K10752]
* HCAG_01260: ubiquitin-conjugating enzyme E2-16 kDa [K06689; EC 2.3.2.23]
* HCAG_03655: hypothetical protein [K10276; EC 1.14.11.27]
* HCAG_03008: sulfur metabolite repression control protein C [K03094]
* HCAG_00516: hypothetical protein [K11838; EC 3.4.19.12]
* HCAG_08311: hypothetical protein [K11838; EC 3.4.19.12]
* HCAG_03345: casein kinase II beta 2 subunit [K03115]
* HCAG_08946: casein kinase II beta subunit [K03115]
* HCAG_06215: hypothetical protein [K11805]
* HCAG_08482: hypothetical protein [K14827]
* HCAG_05917: will die slowly protein [K14963]

Name of this pathway: Polycomb repressive complex - Histoplasma mississippiense
KEGG pathway aje03083
Class: Genetic Information Processing > Chromosome
